MapMan bin: Vesicle trafficking > post-Golgi trafficking > vesicle tethering > TRAPP-III-complex-specific components > component TRAPPC8/TRS85
Species: Zoysia japonica ssp. nagirizaki
Database: MapMan bin assignment (PLAZA 5.0)
Identifier: 22.3.4.7.1
Parent bin: Vesicle trafficking > post-Golgi trafficking > vesicle tethering > TRAPP-III-complex-specific components

Genes assigned to this bin (1):
- Zjn_sc00013.1.g06450.1.am.mkhc
